# Quorum sensing - Xanthomonas fragariae
KEGG pathway xfr02024
Organism: Xanthomonas fragariae (Prokaryotes > Bacteria > other Gammaproteobacteria > Xanthomonas)
Derived from the reference map by orthology, which does not show that the pathway is active here.
Class: Cellular Processes > Cellular community - prokaryotes

Interactions and regulation (reference wiring, genes placed by orthology):
  Key: -> activation, -| inhibition, => induced expression, =| repressed expression, --- binding, -+- dissociation, ..> indirect effect, -/- lost interaction, ... state change.
  BER92_09425 [ACSL] is linked to BER92_09415 [rpfC] via cis-11-Methyl-2-dodecenoic acid
  BER92_09415 [rpfC] -> BER92_09405 [rpfG] (phosphorylation)
  BER92_09420 [rpfF] is linked to BER92_09415 [rpfC] via cis-11-Methyl-2-dodecenoic acid
  BER92_17960 [crp] => BER92_13190 [zur]

Genes:
  BER92_11170: RNA chaperone Hfq [K03666]
  BER92_18040: anthranilate synthase component I [K01657; EC 4.1.3.27]
  BER92_17985: anthranilate/aminodeoxychorismate synthase component II [K01658; EC 4.1.3.27]
  BER92_02160: 3-deoxy-7-phosphoheptulonate synthase [K01626; EC 2.5.1.54]
  BER92_17485: 3-deoxy-7-phosphoheptulonate synthase [K01626; EC 2.5.1.54]
  BER92_09145: P-type conjugative transfer protein TrbJ [K20266]
  BER92_11955: pectate lyase [K01728; EC 4.2.2.2]
  BER92_09420: enoyl-CoA hydratase [K13816]
  BER92_09425: long-chain-fatty-acid--CoA ligase [K01897; EC 6.2.1.3]
  BER92_09415: hybrid sensor histidine kinase/response regulator [K10715; EC 2.7.13.3]
  BER92_09405: two-component system response regulator [K13815]
  BER92_17960: transcriptional regulator Crp [K10914]
  BER92_13190: Fur family transcriptional regulator [K09823]
  BER92_00945: GTP cyclohydrolase [K01497; EC 3.5.4.25]
  BER92_04495: riboflavin biosynthesis protein RibD [K11752; EC 3.5.4.26, 1.1.1.193]
  BER92_06545: multidrug RND transporter [K18139]
  BER92_19315: membrane protein insertase YidC [K03217]
  BER92_04350: protease [K14645; EC 3.4.21.-]
  BER92_04970: peptidase S8 [K14645; EC 3.4.21.-]
  BER92_05100: preprotein translocase subunit SecE [K03073]
  BER92_07230: preprotein translocase subunit SecG [K03075]
  BER92_05265: preprotein translocase subunit SecY [K03076]
  BER92_12580: preprotein translocase subunit YajC [K03210]
  BER92_03820: preprotein translocase subunit SecA [K03070; EC 7.4.2.8]
  BER92_06190: signal recognition particle-docking protein FtsY [K03110]
  BER92_02085: protein-export chaperone SecB [K03071]
  BER92_05905: signal recognition particle protein [K03106; EC 3.6.5.4]
  BER92_02295: phospholipase C, phosphocholine-specific [K01114; EC 3.1.4.3]
